Peptidoglycan biosynthesis in Thermus arciformis

Class: Cell wall biogenesis. Proteins placed by automatic annotation (unreviewed entries).

Member: D-alanine--D-alanine ligase (EC 6.3.2.4). Genes: ddl (SAMN04488243_11336, A0A1G7GBR1)
  2 D-alanine + ATP = D-alanyl-D-alanine + ADP + phosphate + H(+) [RHEA:11224]
Member: UDP-N-acetylmuramate dehydrogenase (EC 1.3.1.98). Genes: murB (SAMN04488243_1219, A0A1G7HQM1)
  UDP-N-acetyl-alpha-D-muramate + NADP(+) = UDP-N-acetyl-3-O-(1-carboxyvinyl)-alpha-D-glucosamine + NADPH + H(+) [RHEA:12248]
Member: glutamate racemase (EC 5.1.1.3). Genes: murI (SAMN04488243_14217, A0A1G7K998)
  L-glutamate = D-glutamate [RHEA:12813]
Member: UDP-N-acetylmuramoyl-L-alanine--D-glutamate ligase (EC 6.3.2.9). Genes: murD (SAMN04488243_12113, A0A1G7HR12)
  UDP-N-acetyl-alpha-D-muramoyl-L-alanine + D-glutamate + ATP = UDP-N-acetyl-alpha-D-muramoyl-L-alanyl-D-glutamate + ADP + phosphate + H(+) [RHEA:16429]
Member: UDP-N-acetylglucosamine 1-carboxyvinyltransferase (EC 2.5.1.7). Genes: murA (SAMN04488243_1097, A0A1G7FGH9)
  phosphoenolpyruvate + UDP-N-acetyl-alpha-D-glucosamine = UDP-N-acetyl-3-O-(1-carboxyvinyl)-alpha-D-glucosamine + phosphate [RHEA:18681]
Member: UDP-N-acetylmuramate--L-alanine ligase (EC 6.3.2.8). Genes: murC (SAMN04488243_12110, A0A1G7HQW9)
  UDP-N-acetyl-alpha-D-muramate + L-alanine + ATP = UDP-N-acetyl-alpha-D-muramoyl-L-alanine + ADP + phosphate + H(+) [RHEA:23372]
Member: peptidoglycan glycosyltransferase (EC 2.4.99.28). Genes: rodA (SAMN04488243_10587, A0A1G7EGP2)
  [GlcNAc-(1->4)-Mur2Ac(oyl-L-Ala-gamma-D-Glu-L-Lys-D-Ala-D-Ala)](n)-di-trans,octa-cis-undecaprenyl diphosphate + beta-D-GlcNAc-(1->4)-Mur2Ac(oyl-L-Ala-gamma-D-Glu-L-Lys-D-Ala-D-Ala)-di-trans,octa-cis-undecaprenyl diphosphate = [GlcNAc-(1->4)-Mur2Ac(oyl-L-Ala-gamma-D-Glu-L-Lys-D-Ala-D-Ala)](n+1)-di-trans,octa-cis-undecaprenyl diphosphate + di-trans,octa-cis-undecaprenyl diphosphate + H(+) [RHEA:23708]
Member: undecaprenyldiphospho-muramoylpentapeptide beta-N-acetylglucosaminyltransferase (EC 2.4.1.227). Genes: murG (SAMN04488243_12111, A0A1G7HQN4)
  di-trans,octa-cis-undecaprenyl diphospho-N-acetyl-alpha-D-muramoyl-L-alanyl-D-glutamyl-meso-2,6-diaminopimeloyl-D-alanyl-D-alanine + UDP-N-acetyl-alpha-D-glucosamine = di-trans,octa-cis-undecaprenyl diphospho-[N-acetyl-alpha-D-glucosaminyl-(1->4)]-N-acetyl-alpha-D-muramoyl-L-alanyl-D-glutamyl-meso-2,6-diaminopimeloyl-D-alanyl-D-alanine + UDP + H(+) [RHEA:31227]
Other members. Genes: murE (SAMN04488243_13114, A0A1G7J632)
